Protoheme biosynthesis in Lactobacillus iners DSM 13335

Class: Porphyrin-containing compound metabolism. Proteins placed by automatic annotation (unreviewed entries).

Member: coproporphyrin ferrochelatase (EC 4.99.1.9). Genes: hemH (HMPREF0520_0249, C8PAX9)
  Fe-coproporphyrin III + 2 H(+) = coproporphyrin III + Fe(2+) [RHEA:49572]
